Regulon: Cagra.5118s0045 targets
Species: Capsella grandiflora
Database: PlantRegMap
Method: promoter scan with the factor's binding motif, no further support

Genes with the motif in their promoter (1598):
Cagra.0402s0070, Cagra.5058s0006, Cagra.2468s0008, Cagra.10304s0006, Cagra.0050s0122, Cagra.7094s0015, Cagra.3527s0023, Cagra.1671s0025, Cagra.1364s0008, Cagra.5641s0030, Cagra.2306s0022, Cagra.1696s0043, Cagra.10664s0001, Cagra.28063s0002, Cagra.1671s0148, Cagra.20852s0001, Cagra.2848s0043, Cagra.0568s0081, Cagra.4622s0009, Cagra.0050s0047, Cagra.0664s0062, Cagra.1336s0011, Cagra.1301s0003, Cagra.3166s0035, Cagra.14988s0001,
Cagra.1670s0033, Cagra.3517s0040, Cagra.2350s0081, Cagra.24333s0005, Cagra.4273s0012, Cagra.6952s0013, Cagra.1777s0026, Cagra.1561s0030, Cagra.3356s0090, Cagra.5058s0010, Cagra.0834s0030, Cagra.7458s0009, Cagra.5249s0027, Cagra.22481s0003, Cagra.0769s0001, Cagra.3957s0011, Cagra.4923s0006, Cagra.2767s0008, Cagra.6372s0008, Cagra.3346s0021, Cagra.1968s0069, Cagra.3467s0035, Cagra.1508s0120, Cagra.8320s0001, Cagra.0248s0099,
Cagra.13133s0001, Cagra.4395s0129, Cagra.1670s0002, Cagra.2636s0007, Cagra.0239s0069, Cagra.0301s0071, Cagra.5118s0006, Cagra.0096s0046, Cagra.0542s0001, Cagra.4354s0021, Cagra.18893s0001, Cagra.18315s0001, Cagra.0824s0031, Cagra.2849s0017, Cagra.23824s0001, Cagra.0891s0080, Cagra.2315s0002, Cagra.8444s0001, Cagra.6943s0023, Cagra.3373s0062, Cagra.16778s0001, Cagra.5105s0002, Cagra.0316s0032, Cagra.3126s0017, Cagra.0736s0018,
Cagra.1398s0040, Cagra.12778s0002, Cagra.0069s0006, Cagra.1225s0026, Cagra.12655s0001, Cagra.0534s0052, Cagra.4395s0210, Cagra.0891s0027, Cagra.6748s0007, Cagra.6396s0001, Cagra.1961s0054, Cagra.6400s0002, Cagra.17706s0001, Cagra.1100s0005, Cagra.5249s0001, Cagra.4701s0010, Cagra.0268s0018, Cagra.0301s0099, Cagra.2516s0028, Cagra.2238s0030, Cagra.1367s0001, Cagra.8996s0011, Cagra.2961s0013, Cagra.1968s0145, Cagra.1336s0001,
Cagra.2374s0064, Cagra.2935s0010, Cagra.1508s0150, Cagra.10726s0002, Cagra.0248s0137, Cagra.0228s0013, Cagra.0434s0040, Cagra.1642s0043, Cagra.1822s0073, Cagra.0568s0048, Cagra.23712s0001, Cagra.2175s0019, Cagra.1917s0010, Cagra.6197s0006, Cagra.0578s0012, Cagra.0686s0030, Cagra.2897s0023, Cagra.1383s0084, Cagra.2453s0002, Cagra.1390s0005, Cagra.9568s0004, Cagra.0483s0027, Cagra.0363s0001, Cagra.0068s0004, Cagra.3517s0015,
Cagra.3501s0046, Cagra.0753s0016, Cagra.6254s0045, Cagra.27254s0001, Cagra.0004s0016, Cagra.1533s0004, Cagra.2506s0003, Cagra.4395s0157, Cagra.3325s0003, Cagra.0043s0007, Cagra.4878s0002, Cagra.1619s0001, Cagra.12607s0003, Cagra.2306s0025, Cagra.1085s0054, Cagra.0483s0083, Cagra.0860s0011, Cagra.1655s0049, Cagra.10726s0010, Cagra.0891s0001, Cagra.0551s0028, Cagra.1261s0008, Cagra.2236s0002, Cagra.12114s0001, Cagra.3392s0014,
Cagra.0594s0008, Cagra.0114s0032, Cagra.1103s0002, Cagra.1305s0024, Cagra.4396s0030, Cagra.4456s0001, Cagra.0796s0008, Cagra.1742s0017, Cagra.3745s0016, Cagra.0391s0010, Cagra.13780s0001, Cagra.0568s0213, Cagra.4003s0015, Cagra.0534s0047, Cagra.1202s0007, Cagra.6066s0004, Cagra.3373s0048, Cagra.2925s0046, Cagra.6307s0005, Cagra.1226s0004, Cagra.0050s0099, Cagra.2625s0015, Cagra.4354s0002, Cagra.18069s0001, Cagra.2238s0067,
Cagra.0027s0010, Cagra.0450s0004, Cagra.4669s0003, Cagra.1504s0032, Cagra.3793s0015, Cagra.0757s0003, Cagra.4845s0012, Cagra.0248s0084, Cagra.0909s0004, Cagra.2124s0001, Cagra.10427s0022, Cagra.3807s0004, Cagra.3793s0003, Cagra.15036s0064, Cagra.3527s0061, Cagra.0483s0087, Cagra.0716s0090, Cagra.0248s0087, Cagra.0173s0006, Cagra.2179s0030, Cagra.2235s0017, Cagra.1671s0307, Cagra.0239s0040, Cagra.0993s0085, Cagra.21433s0002,
Cagra.6617s0004, Cagra.0906s0017, Cagra.2784s0004, Cagra.1427s0001, Cagra.0007s0018, Cagra.6133s0034, Cagra.0334s0034, Cagra.13360s0003, Cagra.2151s0002, Cagra.1725s0089, Cagra.2281s0015, Cagra.2238s0027, Cagra.6925s0002, Cagra.6152s0002, Cagra.19084s0001, Cagra.0824s0053, Cagra.0053s0026, Cagra.12043s0001, Cagra.1618s0014, Cagra.0380s0035, Cagra.3262s0025, Cagra.0569s0001, Cagra.1968s0113, Cagra.1952s0026, Cagra.17151s0001,
Cagra.3366s0013, Cagra.5497s0023, Cagra.7974s0008, Cagra.1194s0004, Cagra.7888s0005, Cagra.7712s0002, Cagra.0568s0024, Cagra.1062s0019, Cagra.0007s0067, Cagra.0316s0062, Cagra.8477s0001, Cagra.0352s0003, Cagra.4003s0012, Cagra.2231s0002, Cagra.6748s0009, Cagra.0897s0007, Cagra.1225s0007, Cagra.1796s0008, Cagra.3744s0012, Cagra.0684s0032, Cagra.13768s0015, Cagra.3517s0023, Cagra.0716s0025, Cagra.3359s0011, Cagra.2793s0004,
Cagra.2428s0007, Cagra.0484s0001, Cagra.0824s0063, Cagra.17555s0001, Cagra.1508s0046, Cagra.6515s0001, Cagra.1671s0265, Cagra.1629s0040, Cagra.2567s0002, Cagra.1365s0051, Cagra.2117s0030, Cagra.0824s0038, Cagra.6677s0011, Cagra.0716s0036, Cagra.11298s0003, Cagra.1225s0048, Cagra.4553s0001, Cagra.1131s0023, Cagra.23892s0001, Cagra.3807s0023, Cagra.2622s0015, Cagra.16435s0015, Cagra.0418s0017, Cagra.1657s0003, Cagra.0244s0011,
Cagra.15036s0066, Cagra.5597s0001, Cagra.0495s0017, Cagra.1085s0077, Cagra.13389s0017, Cagra.13099s0001, Cagra.12401s0001, Cagra.0917s0065, Cagra.0154s0013, Cagra.4331s0005, Cagra.2637s0016, Cagra.0338s0017, Cagra.11896s0002, Cagra.3631s0003, Cagra.2098s0020, Cagra.4153s0021, Cagra.6400s0004, Cagra.0495s0037, Cagra.0430s0036, Cagra.9616s0005, Cagra.4909s0046, Cagra.2117s0041, Cagra.3267s0001, Cagra.1078s0006, Cagra.0084s0076,
Cagra.2374s0028, Cagra.0434s0014, Cagra.2236s0009, Cagra.3348s0005, Cagra.2623s0001, Cagra.0202s0020, Cagra.0891s0031, Cagra.0605s0059, Cagra.1968s0058, Cagra.0268s0005, Cagra.0799s0104, Cagra.12188s0001, Cagra.2849s0012, Cagra.0248s0013, Cagra.1960s0001, Cagra.12607s0001, Cagra.0050s0071, Cagra.1642s0090, Cagra.1671s0400, Cagra.5996s0002, Cagra.0684s0041, Cagra.1365s0093, Cagra.2566s0006, Cagra.2468s0007, Cagra.1822s0011,
Cagra.5346s0002, Cagra.6788s0002, Cagra.10339s0001, Cagra.8839s0002, Cagra.2374s0052, Cagra.2350s0092, Cagra.0239s0055, Cagra.3501s0150, Cagra.0248s0098, Cagra.8649s0003, Cagra.2350s0105, Cagra.6372s0002, Cagra.15490s0002, Cagra.0799s0073, Cagra.1399s0009, Cagra.11000s0002, Cagra.2314s0007, Cagra.0001s0001, Cagra.13261s0001, Cagra.7154s0001, Cagra.9701s0002, Cagra.0686s0078, Cagra.1972s0003, Cagra.0173s0016, Cagra.2489s0004,
Cagra.2428s0006, Cagra.6372s0003, Cagra.24333s0004, Cagra.2192s0008, Cagra.2641s0010, Cagra.0410s0004, Cagra.3392s0021, Cagra.1658s0011, Cagra.0799s0067, Cagra.11502s0009, Cagra.1262s0028, Cagra.2231s0007, Cagra.1968s0087, Cagra.0568s0013, Cagra.3181s0007, Cagra.0133s0099, Cagra.0891s0043, Cagra.3346s0020, Cagra.0050s0026, Cagra.3793s0011, Cagra.27189s0001, Cagra.5253s0002, Cagra.3160s0003, Cagra.0824s0085, Cagra.16778s0005,
Cagra.4936s0002, Cagra.1393s0004, Cagra.2641s0013, Cagra.23916s0004, Cagra.1981s0040, Cagra.0612s0022, Cagra.0104s0019, Cagra.5414s0058, Cagra.0573s0001, Cagra.16209s0004, Cagra.22929s0002, Cagra.0248s0102, Cagra.0050s0066, Cagra.1262s0032, Cagra.1967s0001, Cagra.2383s0008, Cagra.4739s0002, Cagra.0562s0040, Cagra.1317s0043, Cagra.5131s0003, Cagra.0993s0059, Cagra.4701s0011, Cagra.1742s0008, Cagra.1642s0060, Cagra.3132s0015,
Cagra.5650s0005, Cagra.1504s0011, Cagra.23885s0001, Cagra.1889s0003, Cagra.1226s0008, Cagra.9655s0004, Cagra.0454s0012, Cagra.0352s0004, Cagra.11786s0008, Cagra.0562s0024, Cagra.10266s0001, Cagra.1508s0024, Cagra.1225s0078, Cagra.2495s0001, Cagra.0495s0002, Cagra.1968s0130, Cagra.2117s0059, Cagra.6011s0002, Cagra.2238s0039, Cagra.1822s0089, Cagra.2350s0006, Cagra.2007s0006, Cagra.8874s0009, Cagra.0926s0100, Cagra.0834s0050,
Cagra.8164s0001, Cagra.10427s0021, Cagra.0483s0034, Cagra.8658s0002, Cagra.15822s0008, Cagra.4690s0001, Cagra.0228s0058, Cagra.0698s0001, Cagra.1655s0051, Cagra.0686s0040, Cagra.6777s0016, Cagra.2564s0017, Cagra.4694s0003, Cagra.2117s0057, Cagra.23063s0003, Cagra.1365s0094, Cagra.30350s0001, Cagra.12076s0002, Cagra.0946s0029, Cagra.5742s0018, Cagra.1226s0024, Cagra.5323s0005, Cagra.6622s0007, Cagra.3675s0008, Cagra.2611s0002,
Cagra.6011s0020, Cagra.2636s0008, Cagra.12076s0011, Cagra.10348s0006, Cagra.2641s0004, Cagra.4093s0029, Cagra.5961s0006, Cagra.1136s0016, Cagra.1508s0083, Cagra.0447s0015, Cagra.2438s0032, Cagra.24395s0001, Cagra.1561s0027, Cagra.1508s0080, Cagra.23824s0002, Cagra.0751s0013, Cagra.7865s0008, Cagra.28253s0001, Cagra.4326s0005, Cagra.0342s0033, Cagra.5118s0031, Cagra.0993s0078, Cagra.1561s0024, Cagra.4153s0005, Cagra.1194s0019,
Cagra.0157s0005, Cagra.0026s0055, Cagra.6206s0001, Cagra.11546s0014, Cagra.1232s0011, Cagra.1838s0013, Cagra.22847s0002, Cagra.0248s0023, Cagra.2495s0032, Cagra.5146s0001, Cagra.1085s0005, Cagra.1968s0010, Cagra.2925s0028, Cagra.2027s0005, Cagra.0684s0024, Cagra.0352s0021, Cagra.3883s0001, Cagra.3373s0020, Cagra.0578s0007, Cagra.0860s0012, Cagra.9428s0001, Cagra.0255s0012, Cagra.5017s0006, Cagra.3166s0076, Cagra.1390s0009,
Cagra.4395s0190, Cagra.0005s0008, Cagra.0682s0003, Cagra.0248s0135, Cagra.13905s0001, Cagra.1952s0018, Cagra.1968s0138, Cagra.0255s0001, Cagra.2240s0039, Cagra.1655s0047, Cagra.19778s0002, Cagra.1671s0344, Cagra.0084s0074, Cagra.0846s0013, Cagra.0160s0007, Cagra.3960s0003, Cagra.0056s0028, Cagra.2440s0002, Cagra.7526s0005, Cagra.0917s0071, Cagra.5224s0001, Cagra.2622s0018, Cagra.5392s0002, Cagra.0716s0018, Cagra.0380s0007,
Cagra.0380s0056, Cagra.1671s0009, Cagra.3527s0021, Cagra.23981s0002, Cagra.0114s0022, Cagra.0334s0017, Cagra.1365s0064, Cagra.0716s0011, Cagra.1961s0014, Cagra.1636s0009, Cagra.0147s0032, Cagra.7286s0003, Cagra.0684s0002, Cagra.0239s0068, Cagra.0716s0042, Cagra.8839s0001, Cagra.15591s0001, Cagra.0894s0010, Cagra.0495s0040, Cagra.0605s0025, Cagra.27358s0001, Cagra.4137s0006, Cagra.2231s0022, Cagra.1194s0018, Cagra.1336s0020,
Cagra.1164s0003, Cagra.1618s0002, Cagra.1211s0003, Cagra.3542s0009, Cagra.0081s0002, Cagra.3346s0029, Cagra.3631s0004, Cagra.2129s0007, Cagra.0568s0210, Cagra.0288s0012, Cagra.6704s0002, Cagra.3517s0017, Cagra.3325s0004, Cagra.0549s0003, Cagra.1671s0332, Cagra.1850s0024, Cagra.0402s0011, Cagra.27949s0001, Cagra.4491s0011, Cagra.4396s0032, Cagra.26248s0001, Cagra.3519s0020, Cagra.12518s0001, Cagra.2527s0007, Cagra.1569s0023,
Cagra.5627s0001, Cagra.1517s0002, Cagra.11220s0005, Cagra.1822s0067, Cagra.1383s0016, Cagra.10427s0002, Cagra.4326s0003, Cagra.0562s0057, Cagra.4395s0031, Cagra.1148s0012, Cagra.1626s0005, Cagra.2771s0012, Cagra.2007s0028, Cagra.0404s0008, Cagra.4909s0050, Cagra.20583s0001, Cagra.29644s0001, Cagra.0483s0092, Cagra.0483s0003, Cagra.2515s0068, Cagra.1062s0008, Cagra.4003s0025, Cagra.0380s0039, Cagra.0753s0010, Cagra.0380s0010,
Cagra.7526s0006, Cagra.0824s0030, Cagra.0952s0001, Cagra.0255s0036, Cagra.5541s0001, Cagra.2374s0015, Cagra.1917s0013, Cagra.10519s0001, Cagra.1365s0106, Cagra.1966s0001, Cagra.1889s0022, Cagra.0050s0015, Cagra.0946s0032, Cagra.0846s0012, Cagra.6845s0067, Cagra.2969s0009, Cagra.6624s0032, Cagra.2925s0015, Cagra.1262s0023, Cagra.0434s0052, Cagra.1725s0075, Cagra.10922s0001, Cagra.1508s0073, Cagra.0914s0002, Cagra.1822s0018,
Cagra.1225s0006, Cagra.6972s0001, Cagra.0551s0034, Cagra.2346s0024, Cagra.6254s0044, Cagra.0202s0040, Cagra.0535s0004, Cagra.10726s0005, Cagra.1742s0006, Cagra.0824s0129, Cagra.0753s0015, Cagra.3790s0005, Cagra.3467s0036, Cagra.0925s0009, Cagra.1681s0036, Cagra.29743s0002, Cagra.8556s0001, Cagra.16111s0007, Cagra.2007s0008, Cagra.1671s0184, Cagra.5950s0006, Cagra.0147s0008, Cagra.2171s0004, Cagra.16630s0009, Cagra.1595s0012,
Cagra.0402s0055, Cagra.4915s0001, Cagra.0891s0028, Cagra.5414s0017, Cagra.3517s0042, Cagra.0551s0045, Cagra.0664s0029, Cagra.0998s0011, Cagra.0096s0073, Cagra.1443s0016, Cagra.0503s0004, Cagra.21612s0001, Cagra.0456s0001, Cagra.1952s0030, Cagra.13768s0004, Cagra.9356s0001, Cagra.3166s0077, Cagra.1671s0272, Cagra.0534s0001, Cagra.0876s0038, Cagra.1390s0026, Cagra.0380s0071, Cagra.1968s0086, Cagra.0239s0006, Cagra.0077s0016,
Cagra.2622s0017, Cagra.1671s0180, Cagra.1361s0057, Cagra.2179s0019, Cagra.0352s0037, Cagra.2197s0023, Cagra.3782s0034, Cagra.0906s0027, Cagra.2925s0001, Cagra.2692s0028, Cagra.0228s0038, Cagra.1508s0030, Cagra.0450s0018, Cagra.2692s0031, Cagra.4909s0024, Cagra.3976s0005, Cagra.1968s0070, Cagra.6617s0003, Cagra.2515s0050, Cagra.2374s0048, Cagra.0410s0005, Cagra.4243s0021, Cagra.0796s0003, Cagra.3308s0001, Cagra.10269s0001,
Cagra.2515s0015, Cagra.0612s0087, Cagra.1629s0019, Cagra.5017s0005, Cagra.6624s0030, Cagra.1968s0059, Cagra.0483s0002, Cagra.19899s0001, Cagra.0450s0016, Cagra.0824s0121, Cagra.0643s0001, Cagra.12398s0003, Cagra.3501s0047, Cagra.3744s0005, Cagra.0133s0124, Cagra.5458s0001, Cagra.1372s0014, Cagra.0891s0076, Cagra.13847s0002, Cagra.0083s0008, Cagra.2519s0001, Cagra.0216s0036, Cagra.9380s0004, Cagra.1062s0018, Cagra.0894s0014,
Cagra.0888s0015, Cagra.1194s0027, Cagra.2235s0027, Cagra.13768s0009, Cagra.2197s0005, Cagra.1451s0014, Cagra.4395s0044, Cagra.1504s0034, Cagra.5131s0002, Cagra.0562s0051, Cagra.0612s0026, Cagra.1873s0005, Cagra.5588s0017, Cagra.2542s0007, Cagra.1850s0036, Cagra.23907s0003, Cagra.10840s0023, Cagra.9490s0003, Cagra.1952s0008, Cagra.2192s0010, Cagra.2236s0033, Cagra.0202s0004, Cagra.5323s0004, Cagra.1189s0029, Cagra.1225s0076,
Cagra.0352s0015, Cagra.0596s0038, Cagra.3630s0001, Cagra.0686s0077, Cagra.0316s0073, Cagra.25489s0003, Cagra.0605s0055, Cagra.8418s0002, Cagra.8407s0002, Cagra.0003s0031, Cagra.0914s0012, Cagra.3388s0006, Cagra.0154s0021, Cagra.1671s0045, Cagra.1952s0028, Cagra.4395s0202, Cagra.2494s0016, Cagra.22847s0004, Cagra.0001s0014, Cagra.0946s0030, Cagra.6254s0015, Cagra.3134s0002, Cagra.2622s0013, Cagra.2306s0026, Cagra.1686s0001,
Cagra.0866s0001, Cagra.0342s0058, Cagra.1725s0117, Cagra.2675s0005, Cagra.1383s0004, Cagra.1365s0111, Cagra.0248s0094, Cagra.6942s0033, Cagra.6952s0016, Cagra.15171s0002, Cagra.13153s0001, Cagra.0578s0022, Cagra.1365s0110, Cagra.1013s0013, Cagra.2240s0007, Cagra.0906s0023, Cagra.3181s0012, Cagra.12385s0009, Cagra.0799s0035, Cagra.0255s0005, Cagra.2519s0043, Cagra.0007s0028, Cagra.15017s0005, Cagra.0228s0015, Cagra.4845s0006,
Cagra.3356s0050, Cagra.0114s0046, Cagra.1655s0046, Cagra.1671s0362, Cagra.1125s0012, Cagra.1822s0074, Cagra.5070s0010, Cagra.4395s0219, Cagra.0005s0007, Cagra.1036s0004, Cagra.1268s0043, Cagra.3924s0001, Cagra.0407s0002, Cagra.0062s0021, Cagra.1561s0025, Cagra.2937s0004, Cagra.6845s0029, Cagra.1189s0021, Cagra.0268s0015, Cagra.0402s0035, Cagra.0645s0027, Cagra.3501s0014, Cagra.7084s0001, Cagra.1670s0016, Cagra.0568s0103,
Cagra.5118s0027, Cagra.0578s0013, Cagra.4961s0003, Cagra.0159s0005, Cagra.0026s0008, Cagra.2350s0047, Cagra.3134s0001, Cagra.3793s0012, Cagra.13406s0001, Cagra.12501s0003, Cagra.1681s0024, Cagra.5641s0029, Cagra.2179s0024, Cagra.15018s0005, Cagra.1508s0104, Cagra.1080s0004, Cagra.5118s0042, Cagra.25689s0001, Cagra.0926s0009, Cagra.0605s0028, Cagra.0701s0019, Cagra.1383s0014, Cagra.0664s0070, Cagra.1268s0058, Cagra.27856s0002,
Cagra.26726s0001, Cagra.13365s0007, Cagra.2093s0011, Cagra.1695s0024, Cagra.6066s0005, Cagra.0380s0044, Cagra.2240s0015, Cagra.1535s0009, Cagra.0608s0008, Cagra.1136s0012, Cagra.4082s0018, Cagra.1226s0017, Cagra.0456s0018, Cagra.1390s0004, Cagra.24786s0002, Cagra.2281s0021, Cagra.0026s0050, Cagra.2337s0009, Cagra.2238s0001, Cagra.0434s0022, Cagra.0380s0021, Cagra.6692s0002, Cagra.1629s0092, Cagra.1265s0001, Cagra.1225s0080,
Cagra.13768s0013, Cagra.4138s0001, Cagra.0779s0008, Cagra.5458s0003, Cagra.3371s0001, Cagra.4348s0011, Cagra.1725s0040, Cagra.2346s0013, Cagra.0753s0041, Cagra.0712s0028, Cagra.0133s0108, Cagra.1399s0008, Cagra.10637s0004, Cagra.1671s0106, Cagra.1597s0003, Cagra.1317s0057, Cagra.1360s0002, Cagra.0110s0009, Cagra.27187s0001, Cagra.0932s0002, Cagra.1390s0002, Cagra.2969s0008, Cagra.4395s0048, Cagra.1671s0066, Cagra.0618s0005,
Cagra.0612s0062, Cagra.4395s0158, Cagra.0946s0033, Cagra.0932s0005, Cagra.3501s0157, Cagra.0133s0114, Cagra.2192s0002, Cagra.10445s0007, Cagra.0255s0013, Cagra.16771s0006, Cagra.0897s0005, Cagra.12609s0004, Cagra.0456s0004, Cagra.1110s0004, Cagra.0686s0026, Cagra.2969s0007, Cagra.3373s0035, Cagra.16117s0001, Cagra.2925s0005, Cagra.6539s0001, Cagra.0534s0031, Cagra.2117s0033, Cagra.24457s0001, Cagra.0239s0016, Cagra.21986s0009,
Cagra.2117s0026, Cagra.0824s0113, Cagra.1850s0015, Cagra.0056s0016, Cagra.2418s0029, Cagra.0917s0050, Cagra.1148s0021, Cagra.5414s0004, Cagra.0566s0018, Cagra.0277s0020, Cagra.11220s0001, Cagra.1629s0072, Cagra.4069s0004, Cagra.5059s0005, Cagra.1968s0129, Cagra.1826s0001, Cagra.0906s0028, Cagra.0787s0016, Cagra.20715s0001, Cagra.1383s0002, Cagra.6378s0001, Cagra.1636s0007, Cagra.11220s0004, Cagra.5646s0001, Cagra.2836s0001,
Cagra.1365s0075, Cagra.0483s0077, Cagra.1418s0003, Cagra.1912s0008, Cagra.7718s0001, Cagra.14044s0002, Cagra.6814s0004, Cagra.16111s0009, Cagra.4354s0005, Cagra.0316s0036, Cagra.0342s0001, Cagra.9566s0005, Cagra.6617s0008, Cagra.2495s0015, Cagra.4395s0220, Cagra.0255s0021, Cagra.0993s0034, Cagra.12206s0001, Cagra.1157s0020, Cagra.0542s0011, Cagra.0147s0067, Cagra.0684s0043, Cagra.0946s0023, Cagra.0410s0014, Cagra.1209s0009,
Cagra.4395s0225, Cagra.1569s0018, Cagra.0149s0012, Cagra.1961s0017, Cagra.0389s0012, Cagra.1365s0015, Cagra.4396s0019, Cagra.1696s0035, Cagra.0026s0005, Cagra.27602s0001, Cagra.2117s0050, Cagra.3631s0018, Cagra.4909s0025, Cagra.1383s0033, Cagra.4247s0020, Cagra.4925s0004, Cagra.10427s0041, Cagra.1085s0028, Cagra.2675s0001, Cagra.4395s0038, Cagra.0154s0011, Cagra.5534s0001, Cagra.2240s0040, Cagra.1587s0001, Cagra.6013s0001,
Cagra.4247s0012, Cagra.1696s0030, Cagra.0447s0005, Cagra.0007s0041, Cagra.1968s0131, Cagra.3359s0007, Cagra.3598s0014, Cagra.0068s0013, Cagra.15650s0001, Cagra.3501s0164, Cagra.1670s0007, Cagra.0664s0030, Cagra.24049s0007, Cagra.2235s0001, Cagra.0090s0024, Cagra.3514s0003, Cagra.1365s0089, Cagra.15822s0012, Cagra.1695s0030, Cagra.1310s0014, Cagra.1383s0009, Cagra.1619s0009, Cagra.13237s0001, Cagra.0993s0043, Cagra.16435s0014,
Cagra.2236s0030, Cagra.1961s0088, Cagra.7035s0001, Cagra.0334s0022, Cagra.1226s0046, Cagra.4727s0001, Cagra.28728s0001, Cagra.2961s0024, Cagra.0751s0016, Cagra.1561s0054, Cagra.0836s0002, Cagra.2235s0032, Cagra.1194s0043, Cagra.8041s0001, Cagra.0993s0029, Cagra.0578s0049, Cagra.0726s0001, Cagra.0255s0025, Cagra.0114s0044, Cagra.3514s0004, Cagra.0808s0013, Cagra.1961s0096, Cagra.1365s0004, Cagra.0824s0107, Cagra.9514s0001,
Cagra.2826s0007, Cagra.1424s0001, Cagra.0812s0012, Cagra.0834s0054, Cagra.22984s0001, Cagra.5954s0020, Cagra.0380s0004, Cagra.25895s0002, Cagra.15036s0002, Cagra.1085s0021, Cagra.3126s0018, Cagra.11315s0003, Cagra.3527s0001, Cagra.6456s0003, Cagra.0531s0009, Cagra.3418s0014, Cagra.1226s0020, Cagra.3356s0094, Cagra.2428s0009, Cagra.7309s0002, Cagra.4627s0004, Cagra.2236s0038, Cagra.0179s0015, Cagra.0860s0033, Cagra.0568s0137,
Cagra.2623s0004, Cagra.0050s0069, Cagra.0578s0085, Cagra.6372s0011, Cagra.0053s0003, Cagra.1735s0008, Cagra.1365s0121, Cagra.1508s0019, Cagra.8248s0008, Cagra.1968s0011, Cagra.1822s0056, Cagra.4247s0018, Cagra.0701s0016, Cagra.0434s0039, Cagra.2623s0002, Cagra.0277s0029, Cagra.0202s0048, Cagra.6925s0001, Cagra.0622s0003, Cagra.4395s0075, Cagra.0690s0011, Cagra.4497s0012, Cagra.4329s0004, Cagra.14002s0008, Cagra.1533s0010,
Cagra.3166s0021, Cagra.0159s0001, Cagra.3675s0004, Cagra.5497s0026, Cagra.1043s0015, Cagra.3899s0001, Cagra.3125s0009, Cagra.0570s0031, Cagra.2519s0028, Cagra.0056s0001, Cagra.5518s0001, Cagra.4395s0035, Cagra.26390s0002, Cagra.0239s0019, Cagra.0426s0006, Cagra.0301s0058, Cagra.10840s0009, Cagra.29993s0001, Cagra.1508s0045, Cagra.0301s0024, Cagra.0926s0028, Cagra.0084s0089, Cagra.0050s0098, Cagra.0003s0040, Cagra.2240s0038,
Cagra.2350s0089, Cagra.0686s0047, Cagra.0196s0005, Cagra.4190s0011, Cagra.0824s0062, Cagra.2767s0003, Cagra.0026s0074, Cagra.17208s0001, Cagra.2197s0022, Cagra.2197s0043, Cagra.15853s0001, Cagra.1670s0028, Cagra.1655s0063, Cagra.1642s0044, Cagra.4395s0073, Cagra.12588s0001, Cagra.0686s0022, Cagra.0316s0063, Cagra.1262s0031, Cagra.12804s0009, Cagra.25534s0001, Cagra.1365s0071, Cagra.3744s0004, Cagra.22481s0001, Cagra.0255s0037,
Cagra.2374s0014, Cagra.0844s0013, Cagra.1757s0019, Cagra.1561s0049, Cagra.16484s0001, Cagra.27502s0001, Cagra.1968s0043, Cagra.3756s0013, Cagra.0664s0059, Cagra.0007s0059, Cagra.1398s0039, Cagra.9501s0006, Cagra.1365s0107, Cagra.4415s0001, Cagra.1968s0100, Cagra.3823s0006, Cagra.0824s0086, Cagra.2622s0024, Cagra.6594s0023, Cagra.0664s0055, Cagra.3348s0006, Cagra.4306s0017, Cagra.6415s0001, Cagra.1508s0105, Cagra.8996s0015,
Cagra.1508s0057, Cagra.7592s0001, Cagra.8024s0009, Cagra.1995s0003, Cagra.1777s0009, Cagra.0844s0045, Cagra.13897s0001, Cagra.0922s0008, Cagra.0926s0046, Cagra.1642s0056, Cagra.2117s0001, Cagra.0007s0009, Cagra.1262s0029, Cagra.2337s0008, Cagra.14132s0001, Cagra.2622s0011, Cagra.28063s0001, Cagra.1561s0055, Cagra.2369s0001, Cagra.22019s0001, Cagra.12893s0001, Cagra.0133s0060, Cagra.0114s0067, Cagra.6612s0002, Cagra.0860s0001,
Cagra.0342s0041, Cagra.1508s0018, Cagra.1995s0007, Cagra.0925s0080, Cagra.6943s0012, Cagra.6273s0004, Cagra.0301s0040, Cagra.1226s0014, Cagra.1508s0086, Cagra.3126s0020, Cagra.5588s0015, Cagra.1111s0023, Cagra.0001s0002, Cagra.0402s0050, Cagra.1131s0003, Cagra.1317s0042, Cagra.2235s0034, Cagra.10510s0011, Cagra.30490s0001, Cagra.1629s0016, Cagra.1696s0036, Cagra.8164s0010, Cagra.8415s0002, Cagra.2383s0009, Cagra.2794s0003,
Cagra.9501s0012, Cagra.8477s0003, Cagra.0534s0051, Cagra.1637s0002, Cagra.20753s0001, Cagra.0534s0024, Cagra.1225s0002, Cagra.0450s0003, Cagra.0666s0021, Cagra.2495s0029, Cagra.2418s0022, Cagra.14794s0001, Cagra.2515s0063, Cagra.3501s0173, Cagra.1968s0146, Cagra.1517s0023, Cagra.5323s0001, Cagra.0133s0057, Cagra.5163s0011, Cagra.1268s0009, Cagra.0566s0009, Cagra.21692s0001, Cagra.11216s0001, Cagra.3325s0008, Cagra.0844s0038,
Cagra.23565s0012, Cagra.1211s0014, Cagra.0228s0042, Cagra.0568s0078, Cagra.1390s0021, Cagra.0301s0075, Cagra.0605s0058, Cagra.4273s0003, Cagra.4739s0004, Cagra.3427s0002, Cagra.0534s0035, Cagra.6652s0001, Cagra.1533s0002, Cagra.0007s0058, Cagra.1365s0092, Cagra.1659s0003, Cagra.3181s0014, Cagra.4808s0001, Cagra.2098s0062, Cagra.0824s0089, Cagra.0196s0002, Cagra.0133s0123, Cagra.21181s0001, Cagra.30420s0001, Cagra.0096s0072,
Cagra.0050s0057, Cagra.0448s0045, Cagra.9217s0004, Cagra.1194s0063, Cagra.0993s0039, Cagra.0380s0013, Cagra.1279s0002, Cagra.1696s0011, Cagra.2374s0047, Cagra.1225s0098, Cagra.9128s0005, Cagra.2849s0011, Cagra.3501s0163, Cagra.0495s0043, Cagra.13766s0001, Cagra.1398s0028, Cagra.1838s0028, Cagra.3356s0087, Cagra.2238s0085, Cagra.2438s0008, Cagra.4939s0001, Cagra.15036s0010, Cagra.14421s0001, Cagra.0255s0016, Cagra.0569s0034,
Cagra.0612s0021, Cagra.1850s0023, Cagra.0570s0018, Cagra.1415s0009, Cagra.13359s0001, Cagra.5414s0016, Cagra.5017s0009, Cagra.0946s0028, Cagra.1317s0063, Cagra.2097s0018, Cagra.2622s0012, Cagra.1085s0049, Cagra.12328s0001, Cagra.0402s0068, Cagra.0026s0006, Cagra.0664s0001, Cagra.0690s0018, Cagra.0179s0037, Cagra.2197s0024, Cagra.2238s0068, Cagra.2897s0024, Cagra.3517s0049, Cagra.3745s0020, Cagra.1890s0002, Cagra.1968s0095,
Cagra.0216s0038, Cagra.0334s0023, Cagra.7245s0001, Cagra.0342s0028, Cagra.1365s0115, Cagra.1261s0013, Cagra.1917s0007, Cagra.0926s0071, Cagra.2238s0031, Cagra.5647s0057, Cagra.2622s0010, Cagra.4395s0072, Cagra.0301s0002, Cagra.6704s0005, Cagra.0154s0003, Cagra.1626s0041, Cagra.11433s0001, Cagra.1504s0057, Cagra.2882s0005, Cagra.5163s0005, Cagra.3841s0006, Cagra.15967s0001, Cagra.1085s0031, Cagra.0605s0024, Cagra.2098s0015,
Cagra.2925s0045, Cagra.1671s0003, Cagra.5163s0006, Cagra.1209s0005, Cagra.0086s0052, Cagra.14421s0004, Cagra.2848s0013, Cagra.0202s0003, Cagra.0612s0001, Cagra.6133s0010, Cagra.0716s0088, Cagra.0596s0052, Cagra.0316s0023, Cagra.0925s0050, Cagra.10726s0016, Cagra.0605s0069, Cagra.0716s0046, Cagra.1225s0051, Cagra.0844s0029, Cagra.0897s0056, Cagra.2527s0002, Cagra.7750s0001, Cagra.0690s0009, Cagra.0664s0009, Cagra.18243s0001,
Cagra.1671s0151, Cagra.0114s0005, Cagra.9217s0020, Cagra.3706s0019, Cagra.0026s0032, Cagra.0779s0006, Cagra.6152s0001, Cagra.5954s0010, Cagra.0917s0064, Cagra.0147s0068, Cagra.1838s0014, Cagra.0239s0008, Cagra.17783s0001, Cagra.3262s0015, Cagra.0897s0086, Cagra.9380s0005, Cagra.5588s0016, Cagra.12879s0003, Cagra.3744s0011, Cagra.1582s0008, Cagra.17341s0002, Cagra.0860s0016, Cagra.0418s0008, Cagra.8563s0001, Cagra.1013s0002,
Cagra.4003s0026, Cagra.0712s0040, Cagra.2117s0051, Cagra.0244s0009, Cagra.0796s0004, Cagra.18107s0001, Cagra.1177s0001, Cagra.1189s0063, Cagra.3542s0015, Cagra.15591s0002, Cagra.0787s0002, Cagra.0483s0081, Cagra.0154s0016, Cagra.15036s0052, Cagra.2622s0005, Cagra.2204s0006, Cagra.2129s0014, Cagra.2776s0016, Cagra.3501s0056, Cagra.0454s0002, Cagra.4431s0001, Cagra.1671s0237, Cagra.1561s0053, Cagra.2117s0028, Cagra.4326s0008,
Cagra.1725s0074, Cagra.4395s0223, Cagra.0239s0065, Cagra.1148s0013, Cagra.2129s0001, Cagra.5476s0006, Cagra.0133s0032, Cagra.9017s0007, Cagra.0114s0072, Cagra.0946s0024, Cagra.0450s0025, Cagra.0664s0078, Cagra.2236s0039, Cagra.2240s0027, Cagra.1508s0039, Cagra.1655s0048, Cagra.1131s0002, Cagra.3527s0003, Cagra.2007s0037, Cagra.28200s0003, Cagra.3924s0010, Cagra.5414s0028, Cagra.0080s0002, Cagra.1255s0001, Cagra.3501s0096,
Cagra.4395s0015, Cagra.0228s0043, Cagra.7094s0024, Cagra.0568s0140, Cagra.0537s0007, Cagra.1629s0082, Cagra.0993s0009, Cagra.1562s0026, Cagra.1961s0093, Cagra.3467s0009, Cagra.8641s0005, Cagra.0551s0057, Cagra.13424s0011, Cagra.1398s0009, Cagra.6263s0010, Cagra.4713s0001, Cagra.0926s0101, Cagra.28934s0001, Cagra.3373s0022, Cagra.0003s0028, Cagra.1225s0063, Cagra.0026s0054, Cagra.10304s0007, Cagra.0764s0001, Cagra.1365s0087,
Cagra.3356s0085, Cagra.1681s0005, Cagra.2179s0023, Cagra.1757s0001, Cagra.0216s0019, Cagra.1961s0058, Cagra.3356s0059, Cagra.1981s0041, Cagra.7786s0007, Cagra.24093s0001, Cagra.0483s0054, Cagra.0891s0013, Cagra.1062s0053, Cagra.0380s0064, Cagra.6357s0008, Cagra.1655s0033, Cagra.1225s0046, Cagra.0946s0008, Cagra.8130s0004, Cagra.1671s0333, Cagra.1261s0014, Cagra.0380s0083, Cagra.4395s0003, Cagra.1822s0044, Cagra.1822s0022,
Cagra.0450s0020, Cagra.1659s0006, Cagra.0878s0007, Cagra.16111s0006, Cagra.2179s0013, Cagra.4006s0038, Cagra.1508s0074, Cagra.1194s0040, Cagra.0686s0028, Cagra.1533s0003, Cagra.24531s0002, Cagra.4395s0028, Cagra.1718s0018, Cagra.0631s0002, Cagra.0568s0067, Cagra.0824s0103, Cagra.9458s0001, Cagra.1838s0027, Cagra.0690s0047, Cagra.2198s0001, Cagra.2098s0014, Cagra.0568s0146, Cagra.8111s0002, Cagra.0650s0005, Cagra.1062s0061,
Cagra.0027s0011, Cagra.1365s0020, Cagra.0993s0037, Cagra.0114s0079, Cagra.0534s0028, Cagra.2175s0034, Cagra.0228s0009, Cagra.0906s0009, Cagra.22821s0001, Cagra.0897s0004, Cagra.0007s0078, Cagra.1317s0039, Cagra.3346s0007, Cagra.1136s0013, Cagra.0698s0019, Cagra.2175s0021, Cagra.1626s0027, Cagra.1043s0040, Cagra.10862s0001, Cagra.0891s0023, Cagra.1655s0014, Cagra.4044s0003, Cagra.0133s0033, Cagra.18121s0016, Cagra.0531s0010,
Cagra.1504s0055, Cagra.0686s0079, Cagra.3517s0039, Cagra.0483s0029, Cagra.2515s0002, Cagra.0964s0004, Cagra.4395s0102, Cagra.0796s0006, Cagra.0716s0041, Cagra.4306s0018, Cagra.0173s0004, Cagra.8632s0015, Cagra.1777s0010, Cagra.21096s0001, Cagra.4396s0070, Cagra.0084s0083, Cagra.1618s0003, Cagra.2849s0016, Cagra.2350s0044, Cagra.2231s0004, Cagra.0056s0008, Cagra.0027s0015, Cagra.7534s0001, Cagra.2235s0036, Cagra.20464s0002,
Cagra.22929s0001, Cagra.0909s0030, Cagra.1365s0044, Cagra.4456s0017, Cagra.5641s0028, Cagra.20893s0010, Cagra.0084s0030, Cagra.1968s0108, Cagra.11163s0001, Cagra.0084s0075, Cagra.3181s0004, Cagra.9785s0005, Cagra.1264s0004, Cagra.3217s0004, Cagra.1209s0013, Cagra.16111s0004, Cagra.2381s0019, Cagra.2460s0042, Cagra.0690s0054, Cagra.0402s0051, Cagra.0352s0034, Cagra.0007s0064, Cagra.0578s0016
